Phosphatidylethanolamine biosynthesis in Vreelandella glaciei

Class: Phospholipid metabolism. Proteins placed by automatic annotation (unreviewed entries).

Sub-pathway: phosphatidylethanolamine from CDP-diacylglycerol
Step 2 of 2: phosphatidylserine decarboxylase (EC 4.1.1.65). Genes: psd (HZS80_00235, A0A7Z0LPD3)
  a 1,2-diacyl-sn-glycero-3-phospho-L-serine + H(+) = a 1,2-diacyl-sn-glycero-3-phosphoethanolamine + CO2 [RHEA:20828]
